Organism: Paucihalobacter ruber. Proteins placed by automatic annotation (unreviewed entries).

Sub-pathway: pyridoxine 5'-phosphate from D-erythrose 4-phosphate
Step 3 of 5: phosphoserine transaminase (EC 2.6.1.52). Genes: serC (FJ651_09610, A0A506PIH5)
  4-(phosphooxy)-L-threonine + 2-oxoglutarate = (R)-3-hydroxy-2-oxo-4-phosphooxybutanoate + L-glutamate [RHEA:16573]
  O-phospho-L-serine + 2-oxoglutarate = 3-phosphooxypyruvate + L-glutamate [RHEA:14329]
Step 5 of 5: pyridoxine 5'-phosphate synthase (EC 2.6.99.2). Genes: pdxJ (FJ651_02555, A0A506PRJ3)
  3-amino-2-oxopropyl phosphate + 1-deoxy-D-xylulose 5-phosphate = pyridoxine 5'-phosphate + phosphate + 2 H2O + H(+) [RHEA:15265]

Pathway: pyridoxine 5'-phosphate biosynthesis (cofactor biosynthesis) in Paucihalobacter ruber.
